N-acetylmuramate degradation in Mixta intestinalis

Class: Amino-sugar metabolism. Proteins placed by automatic annotation (unreviewed entries).

Member: N-acetylmuramic acid 6-phosphate etherase (EC 4.2.1.126). Genes: murQ (C7M51_03052, A0A6P1Q3D9)
  N-acetyl-D-muramate 6-phosphate + H2O = N-acetyl-D-glucosamine 6-phosphate + (R)-lactate [RHEA:26410]
